Menaquinone biosynthesis in Parvularcula bermudensis HTCC2503

Class: Quinol/quinone metabolism. Proteins placed by automatic annotation (unreviewed entries).

Sub-pathway: menaquinol from 1,4-dihydroxy-2-naphthoate
Step 2 of 2: demethylmenaquinone methyltransferase (EC 2.1.1.163); 2-methoxy-6-polyprenyl-1,4-benzoquinol methylase (EC 2.1.1.201). Genes: ubiE (PB2503_04617, E0TF80)
  a 2-demethylmenaquinol + S-adenosyl-L-methionine = a menaquinol + S-adenosyl-L-homocysteine + H(+) [RHEA:42640]
  a 2-methoxy-6-(all-trans-polyprenyl)benzene-1,4-diol + S-adenosyl-L-methionine = a 5-methoxy-2-methyl-3-(all-trans-polyprenyl)benzene-1,4-diol + S-adenosyl-L-homocysteine + H(+) [RHEA:28286]
